Organism: Carpinus fangiana
Source: MapMan bin assignment (PLAZA 5.0)

Sensing and signalling (4):
Cfa015312, Cfa013592, Cfa013593, Cfa001026

Heat (6):
Cfa007627, Cfa012485, Cfa013074, Cfa014829, Cfa016045, Cfa019315

Cold (11):
Cfa019585, Cfa012101, Cfa012099, Cfa018718, Cfa012098, Cfa005217, Cfa008273, Cfa007170, Cfa012100, Cfa016075, Cfa006980

MapMan bin: External stimuli response > temperature
Identifier: 26.4
Parent bin: External stimuli response
Child terms with annotated genes: External stimuli response > temperature > sensing and signalling (4); External stimuli response > temperature > heat response (6); External stimuli response > temperature > cold response (11)
